Ribosome 50S subunit in Sulfuricaulis limicola HA5

Genome GCF_002355735.1 (Gammaproteobacteria); 33 of 33 orthologous groups present.

- RplA, Ribosomal protein L1 (COG0081): SCL_RS11360 (WP_096361322.1, 227 aa)
- RplB, Ribosomal protein L2 (COG0090): SCL_RS11295 (WP_096361309.1, 274 aa)
- RplC, Ribosomal protein L3 (COG0087): SCL_RS11310 (WP_096361312.1, 223 aa)
- RplD, Ribosomal protein L4 (COG0088): SCL_RS11305 (WP_096361311.1, 205 aa)
- RplE, Ribosomal protein L5 (COG0094): SCL_RS11250 (WP_096361300.1, 179 aa)
- RplF, Ribosomal protein L6P/L9E (COG0097): SCL_RS11235 (WP_096361298.1, 177 aa)
- RplI, Ribosomal protein L9 (COG0359): SCL_RS06475 (WP_096360459.1, 149 aa)
- RplJ, Ribosomal protein L10 (COG0244): SCL_RS11355 (WP_096361321.1, 175 aa)
- RplK, Ribosomal protein L11 (COG0080): SCL_RS11365 (WP_096361323.1, 143 aa)
- RplL, Ribosomal protein L7/L12 (COG0222): SCL_RS11350 (WP_096361320.1, 124 aa)
- RplM, Ribosomal protein L13 (COG0102): SCL_RS11585 (WP_096361349.1, 142 aa)
- RplN, Ribosomal protein L14 (COG0093): SCL_RS11260 (WP_096361302.1, 122 aa)
- RplO, Ribosomal protein L15 (COG0200): SCL_RS11215 (WP_096361294.1, 146 aa)
- RplP, Ribosomal protein L16/L10AE (COG0197): SCL_RS11275 (WP_096361305.1, 136 aa)
- RplQ, Ribosomal protein L17 (COG0203): SCL_RS11180 (WP_096361287.1, 176 aa)
- RplR, Ribosomal protein L18 (COG0256): SCL_RS11230 (WP_096361297.1, 118 aa)
- RplS, Ribosomal protein L19 (COG0335): SCL_RS09975 (WP_096361079.1, 115 aa)
- RplT, Ribosomal protein L20 (COG0292): SCL_RS07380 (WP_096360618.1, 119 aa)
- RplU, Ribosomal protein L21 (COG0261): SCL_RS04485 (WP_096360114.1, 102 aa)
- RplV, Ribosomal protein L22 (COG0091): SCL_RS11285 (WP_096361307.1, 122 aa)
- RplW, Ribosomal protein L23 (COG0089): SCL_RS11300 (WP_096361310.1, 99 aa)
- RplX, Ribosomal protein L24 (COG0198): SCL_RS11255 (WP_096361301.1, 106 aa)
- RplY, Ribosomal protein L25 (general stress protein Ctc) (COG1825): SCL_RS03515 (WP_096359941.1, 254 aa)
- RpmA, Ribosomal protein L27 (COG0211): SCL_RS04490 (WP_096360115.1, 85 aa)
- RpmB, Ribosomal protein L28 (COG0227): SCL_RS02345 (WP_096359637.1, 78 aa)
- RpmC, Ribosomal protein L29 (COG0255): SCL_RS11270 (WP_096361304.1, 63 aa)
- RpmD, Ribosomal protein L30/L7E (COG1841): SCL_RS11220 (WP_096361295.1, 66 aa)
- RpmE, Ribosomal protein L31 (COG0254): SCL_RS13555 (WP_096361710.1, 67 aa)
- RpmF, Ribosomal protein L32 (COG0333): SCL_RS06735 (WP_096360508.1, 59 aa)
- RpmG, Ribosomal protein L33 (COG0267): SCL_RS02350 (WP_096359639.1, 55 aa)
- RpmH, Ribosomal protein L34 (COG0230): SCL_RS13875 (WP_096361770.1, 44 aa)
- RpmI, Ribosomal protein L35 (COG0291): SCL_RS07385 (WP_096360619.1, 65 aa)
- RpmJ, Ribosomal protein L36 (COG0257): SCL_RS11205 (WP_096361292.1, 37 aa)
